Organism: Rattus norvegicus (translated from human by orthology)

Regulation collected from pathway and interaction resources:
- Fblim1 activates [this gene product] [HINT, HPRD, Lit-BM-17, SIGNOR; PMID 12496242, 33961781, 24165133]
- Asb2 (Ankyrin repeat and SOCS box protein 2) inhibits [this gene product] [SIGNOR; PMID 19300455]
- Foxp3 regulates transcription of [this gene product] [HTRIdb; PMID 20554955]
- Binding partners, no direction known: A0A8I5Y0P5 [HPRD, SPIKE; PMID 15231748]; A6HG72 [HPRD, Lit-BM-17; PMID 9651345]; A6I5C4 [DOMINO, SPIKE; PMID 17474147]; Atf7ip [HPRD, SPIKE; PMID 15231748]; Crk [DOMINO, SPIKE; PMID 17474147]; Flna [HPRD, Lit-BM-17, SPIKE; PMID 12393796, 26496610, 17145710]; [this gene product] [HINT, HPRD; PMID 11807098, 12006559, 12393796, 23036857, 28652603]; Grb2 [DOMINO, HINT, Lit-BM-17, SPIKE; PMID 17474147, 12577067, 17145710]; Itgb1 [HPRD, Lit-BM-17, Wang; PMID 11807098]; Nck1 [DOMINO, SPIKE; PMID 17474147]; Nphp1 [HPRD, SPIKE; PMID 12006559, 16713569]; Plcg1 [DOMINO, InnateDB, SPIKE; PMID 17474147]; Psen1 [HPRD, Lit-BM-17, SPIKE; PMID 9437013]; Psen2 [HPRD, Lit-BM-17, SPIKE; PMID 9437013]

Target: Flnb
Identifier: A0A0G2JXT8